One subsystem of EMBL GEMs Bordetella pertussis Tohama I, a genome-scale metabolic model of Bordetella pertussis Tohama I: 12 reactions and 6 genes.
The model file names no subsystems; reactions are grouped by the subsystem or pathway that their identifiers have in BiGG, VMH, KEGG or MetaCyc, so a group may be only a fragment of its pathway.

- L-Glutamate + 2 Oxoadipate ⇌ 2-Oxoglutarate + L 2 Aminoadipate in the cytosol. 2 aminoadipate transaminase (EC 2.6.1.39), no gene assigned.
- 2-Oxoglutarate + D-Lysine ⇌ D-Glutamate + 6-Amino-2-oxohexanoate in the cytosol. D Lysine2 oxoglutarate aminotransferase, encoded by NP_881446.1.
- 6-Amino-2-oxohexanoate ⇌ H2O + Delta1-Piperideine-2-carboxylate in the cytosol. PPD2CSPp spontaneous cyclization reaction, no gene assigned.
- H+ + NADPH + Delta1-Piperideine-2-carboxylate → NADP+ + L-Pipecolate in the cytosol. L PipecolateNADP 2 oxidoreductase (EC 1.5.1.21), encoded by NP_881148.1.
- O2 + L-Pipecolate → H+ + Hydrogen peroxide + 2,3,4,5-Tetrahydropyridine-2-carboxylate in the cytosol. L Pipecolateoxygen 1 6 oxidoreductase (EC 1.5.3.7), encoded by NP_879391.1.
- H+ + H2O + 2,3,4,5-Tetrahydropyridine-2-carboxylate ⇌ L 2 Aminoadipate 6 semialdehyde in the cytosol. AAPSAS (EC 1.2.1.31, 1.4.1.18), no gene assigned.
- H2O + NAD+ + L 2 Aminoadipate 6 semialdehyde → 2 H+ + NADH + L 2 Aminoadipate in the cytosol. L-aminoadipate-semialdehyde dehydrogenase (NADH) (EC 1.2.1.31), no gene assigned.
- Pyruvate + D-Lysine ⇌ D-Alanine + 6-Amino-2-oxohexanoate in the cytosol. D Lysinepyruvate aminotransferase, encoded by NP_881446.1.
- L-Lysine ⇌ D-Lysine in the cytosol. Lysine racemase (EC 5.1.1.9), no gene assigned.
- H+ + 2 Oxoadipate + Lipoamide → CO2 + S-Glutaryldihydrolipoamide in the cytosol. 2 Oxoadipatelipoamde 2 oxidoreductase decarboxylating and acceptor succinylating (EC 1.2.4.2), encoded by NP_879904.1.
- CoA + S-Glutaryldihydrolipoamide → Dihydrolipoamide + Glutaryl-CoA in the cytosol. Glutaryl CoAdihydrolipoamide S succinyltransferase (EC 2.3.1.61), encoded by NP_879903.1.
- FAD + H+ + Glutaryl-CoA → Crotonoyl-CoA + CO2 + FADH2 in the cytosol. Glutaryl-CoA dehydrogenase (citosol) (EC 1.3.99.7), encoded by NP_880272.1.

Genes: NP_881148.1, NP_881446.1, NP_879903.1, NP_880272.1, NP_879391.1, NP_879904.1

Subsystem: Lysine metabolism